Sulfur metabolism - Pandoraea oxalativorans
KEGG pathway pox00920
Organism: Pandoraea oxalativorans (Prokaryotes > Bacteria > Betaproteobacteria > Pandoraea)
The steps and any description are KEGG's general ones. This genome's genes are matched to them by orthology.
Class: Metabolism > Energy metabolism

Assimilatory sulfate reduction, sulfate => H2S (module M00176, partly present):
Step 1: Sulfate <=> Adenylyl sulfate. ATP + Sulfate <=> Diphosphate + Adenylyl sulfate (R00529, EC 2.7.7.4). Catalysed by sulfate adenylyltransferase subunit 1: MB84_10615; sulfate adenylyltransferase subunit 2: MB84_10610.
Step 2: Adenylyl sulfate => 3'-Phosphoadenylyl sulfate. Reaction R00509. No gene is listed for this step.
Step 3: 3'-Phosphoadenylyl sulfate => Sulfite. Thioredoxin + 3'-Phosphoadenylyl sulfate <=> Thioredoxin disulfide + Sulfite + Adenosine 3',5'-bisphosphate (R02021, EC 1.8.4.8). Catalysed by phosphoadenosine phosphosulfate reductase: MB84_10605.
Step 4: Sulfite <=> Hydrogen sulfide. Hydrogen sulfide + 3 NADP+ + 3 H2O <=> Sulfite + 3 NADPH + 3 H+ (R00858, EC 1.8.1.2). Catalysed by sulfite reductase (NADPH) flavoprotein alpha-component: MB84_18150; sulfite reductase (NADPH) hemoprotein beta-component: MB84_19060.

Dimethylsulfoniopropionate (DMSP) degradation, demethylation pathway, DMSP => methanethiol (module M00990, partly present):
Step 1: S,S-Dimethyl-beta-propiothetin => 3-(Methylthio)propanoate. Reaction R10333. No gene is listed for this step.
Step 2: 3-(Methylthio)propanoate => 3-(Methylthio)propanoyl-CoA. ATP + 3-(Methylthio)propanoate + CoA <=> AMP + Diphosphate + 3-(Methylthio)propanoyl-CoA (R10820, EC 6.2.1.44). Catalysed by 3-(methylthio)propionyl---CoA ligase: MB84_18340.
Step 3: 3-(Methylthio)propanoyl-CoA => 3-(Methylthio)acryloyl-CoA. 3-(Methylthio)propanoyl-CoA + Acceptor <=> 3-(Methylthio)acryloyl-CoA + Reduced acceptor (R11130, EC 1.3.99.41). Catalysed by 3-(methylsulfanyl)propanoyl-CoA dehydrogenase: MB84_10870, MB84_08840.
Step 4: 3-(Methylthio)acryloyl-CoA => Methanethiol + Acetaldehyde. 3-(Methylthio)acryloyl-CoA + 2 H2O <=> Acetaldehyde + Methanethiol + CoA + CO2 (R10936, EC 4.2.1.155). Catalysed by (methylthio)acryloyl-CoA hydratase: MB84_17630.

Further reactions:
L-Serine => O-Acetyl-L-serine. L-Serine + Acetyl-CoA <=> O-Acetyl-L-serine + CoA (R00586, EC 2.3.1.30). Catalysed by serine O-acetyltransferase: MB84_17120, MB84_13905.
Thiosulfate => Sulfate. Thiosulfate + 5 H2O + 8 Ferricytochrome c <=> 2 Sulfate + 8 Ferrocytochrome c + 10 H+ (R10151). Catalysed by L-cysteine S-thiosulfotransferase: MB84_03595; L-cysteine S-thiosulfotransferase: MB84_03590; S-sulfosulfanyl-L-cysteine sulfohydrolase: MB84_03580; sulfane dehydrogenase subunit SoxC: MB84_03620; sulfur-oxidizing protein SoxY: MB84_03605; sulfur-oxidizing protein SoxZ: MB84_03600; S-disulfanyl-L-cysteine oxidoreductase SoxD: MB84_03615.
Hydrogen sulfide => Sulfur. Hydrogen sulfide + 2 Ferricytochrome c <=> Sulfur + 2 Ferrocytochrome c + 2 H+ (R09499, EC 1.8.2.3). Catalysed by sulfide dehydrogenase [flavocytochrome c] flavoprotein chain: MB84_03635.
O-Succinyl-L-homoserine + Hydrogen sulfide => Succinate + L-Homocysteine. O-Succinyl-L-homoserine + Hydrogen sulfide <=> L-Homocysteine + Succinate (R01288, EC 2.5.1.-). Catalysed by O-succinylhomoserine sulfhydrylase: MB84_13830.
Hydrogen sulfide => Polysulfide. n Hydrogen sulfide + n Quinone <=> Polysulfide + n Hydroquinone (R10152, EC 1.8.5.4). Catalysed by sulfide:quinone oxidoreductase: MB84_15800.
Thiosulfate => Sulfite. Thiosulfate + Cyanide ion <=> Sulfite + Thiocyanate (R01931, EC 2.8.1.1). Catalysed by thiosulfate/3-mercaptopyruvate sulfurtransferase: MB84_19775, MB84_20870.
L-Homoserine => O-Succinyl-L-homoserine. Succinyl-CoA + L-Homoserine <=> CoA + O-Succinyl-L-homoserine (R01777, EC 2.3.1.46). Catalysed by homoserine O-acetyltransferase/O-succinyltransferase: MB84_05790.
Alkanesulfonate => Sulfite. Alkanesulfonate + Reduced FMN + Oxygen <=> Aldehyde + FMN + Sulfite + H2O (R07210, EC 1.14.14.5). Catalysed by FMN reductase: MB84_13865; alkanesulfonate monooxygenase: MB84_11400, MB84_17260, MB84_22410, MB84_13870.
Methanesulfonic acid => Sulfite. Methanesulfonic acid + Reduced FMN + Oxygen <=> FMN + Sulfite + H2O + Formaldehyde (R10206, EC 1.14.14.34, 1.14.14.5). Catalysed by FMN reductase: MB84_13865; alkanesulfonate monooxygenase: MB84_11400, MB84_17260, MB84_22410, MB84_13870.

Other genes on the map:
MB84_15050: sulfate transporter subunit [K23163]
MB84_15055: sulfate ABC transporter permease subunit CysT [K02046]
MB84_15060: sulfate ABC transporter permease subunit CysW [K02047]
MB84_15065: sulfate ABC transporter ATP-binding protein [K02045; EC 7.3.2.3]
MB84_08535: taurine ABC transporter substrate-binding protein [K15551]
MB84_11405: taurine ABC transporter substrate-binding protein [K15551]
MB84_17370: taurine ABC transporter substrate-binding protein [K15551]
MB84_11345: taurine ABC transporter permease [K15552]
MB84_11415: taurine ABC transporter permease [K15552]
MB84_17375: ABC transporter permease [K15552]
MB84_08525: taurine ABC transporter permease [K15552]
MB84_08530: nitrate ABC transporter ATP-binding protein [K10831; EC 7.6.2.7]
MB84_11410: nitrate ABC transporter ATP-binding protein [K10831; EC 7.6.2.7]
MB84_05120: aliphatic sulfonate ABC transporter substrate-binding protein [K15553]
MB84_15560: aliphatic sulfonate ABC transporter substrate-binding protein [K15553]
MB84_17210: aliphatic sulfonate ABC transporter substrate-binding protein [K15553]
MB84_22440: sulfonate ABC transporter substrate-binding protein [K15553]
MB84_08380: hypothetical protein [K15553]
MB84_17265: sulfonate ABC transporter substrate-binding protein [K15553]
MB84_12995: ABC transporter substrate-binding protein [K15553]
MB84_03865: nitrate ABC transporter substrate-binding protein [K15553]
MB84_14095: ABC transporter substrate-binding protein [K15553]
MB84_22420: ABC transporter substrate-binding protein [K15553]
MB84_11305: nitrate ABC transporter substrate-binding protein [K15553]
MB84_19910: nitrate ABC transporter substrate-binding protein [K15553]
MB84_22425: sulfonate ABC transporter permease [K15554]
MB84_13875: ABC transporter permease [K15554]
MB84_03855: ABC transporter permease [K15554]
MB84_24415: ABC transporter permease [K15554]
MB84_14105: ABC transporter permease [K15554]
MB84_13880: sulfonate ABC transporter ATP-binding protein [K15555; EC 7.6.2.14]
MB84_24410: ABC transporter [K15555; EC 7.6.2.14]
MB84_22430: ABC transporter [K15555; EC 7.6.2.14]
MB84_11310: sulfonate ABC transporter ATP-binding protein [K15555; EC 7.6.2.14]
MB84_14100: mannosyltransferase [K15555; EC 7.6.2.14]
MB84_19920: sulfonate ABC transporter ATP-binding protein [K15555; EC 7.6.2.14]
MB84_03860: mannosyltransferase [K15555; EC 7.6.2.14]

Modules complete in this genome:
Sulfur oxidation, SOX system, thiosulfate => sulfate (M00595)
